Galactose metabolism in Collimonas fungivorans Ter331

Class: Carbohydrate metabolism. Proteins placed by automatic annotation (unreviewed entries).

Member: UDP-glucose 4-epimerase (EC 5.1.3.2). Genes: galE (CFU_0831, G0AI82), galE2 (CFU_1885, G0AK32)
  UDP-alpha-D-glucose = UDP-alpha-D-galactose [RHEA:22168]
